Organism: Geobacillus genomosp. 3. Proteins placed by automatic annotation (unreviewed entries).

Sub-pathway: sn-glycerol 3-phosphate from glycerol
Step 1 of 1: glycerol kinase (EC 2.7.1.30). Genes: glpK (M493_06905, S5Z3W1)
  glycerol + ATP = sn-glycerol 3-phosphate + ADP + H(+) [RHEA:21644]

Sub-pathway: glycerone phosphate from sn-glycerol 3-phosphate (anaerobic route)
Step 1 of 1: glycerol-3-phosphate dehydrogenase (EC 1.1.5.3). Genes: M493_11070 (S5Z0G2)
  a quinone + sn-glycerol 3-phosphate = dihydroxyacetone phosphate + a quinol [RHEA:18977]

Pathway: glycerol degradation via glycerol kinase pathway (polyol metabolism) in Geobacillus genomosp. 3.
